# Zpz_sc00079.1.g00330.1.sm.mkhc targets (part 1 of 13)

Organism: Zoysia pacifica
Source: PlantRegMap

Genes with the motif in their promoter (11520):
Zpz_sc02966.1.g00030.1.es.mkhc Zpz_sc00209.1.g00230.1.am.mkhc Zpz_sc00294.1.g00190.1.sm.mkhc Zpz_sc00033.1.g00360.1.am.mk Zpz_sc00578.1.g00130.1.am.mk Zpz_sc03824.1.g00050.1.am.mk Zpz_sc04093.1.g00010.1.am.mkhc Zpz_sc00321.1.g00060.1.sm.mkhc Zpz_sc00007.1.g00720.1.am.mk Zpz_sc00220.1.g00320.1.sm.mk Zpz_sc00562.1.g00280.1.sm.mkhc Zpz_sc00196.1.g00280.1.sm.mk Zpz_sc00174.1.g00530.1.am.mkhc Zpz_sc01299.1.g00040.1.sm.mk Zpz_sc00031.1.g00250.1.sm.mk Zpz_sc04246.1.g00020.1.sm.mkhc Zpz_sc00042.1.g00290.1.sm.mk Zpz_sc00163.1.g00100.1.sm.mk Zpz_sc02072.1.g00100.1.sm.mkhc Zpz_sc00760.1.g00160.1.sm.mk Zpz_sc00148.1.g00100.1.sm.mkhc Zpz_sc01025.1.g00050.1.sm.mkhc Zpz_sc01605.1.g00060.1.sm.mkhc Zpz_sc01301.1.g00090.1.sm.mkhc Zpz_sc00366.1.g00370.1.sm.mkhc
Zpz_sc00361.1.g00080.1.sm.mkhc Zpz_sc02604.1.g00030.1.am.mkhc Zpz_sc00175.1.g00240.1.am.mk Zpz_sc03413.1.g00050.1.am.mk Zpz_sc00011.1.g00390.1.am.mk Zpz_sc00032.1.g00190.1.sm.mk Zpz_sc00027.1.g00640.1.sm.mk Zpz_sc01009.1.g00020.1.am.mk Zpz_sc00261.1.g00570.1.sm.mkhc Zpz_sc01067.1.g00230.1.sm.mkhc Zpz_sc06562.1.g00020.1.am.mk Zpz_sc01025.1.g00150.1.sm.mk Zpz_sc00993.1.g00050.1.am.mk Zpz_sc00357.1.g00260.1.am.mk Zpz_sc02592.1.g00090.1.am.mkhc Zpz_sc00947.1.g00230.1.sm.mkhc Zpz_sc02237.1.g00040.1.sm.mkhc Zpz_sc05038.1.g00010.1.am.mkhc Zpz_sc02041.1.g00030.1.am.mk Zpz_sc00735.1.g00090.1.am.mk Zpz_sc03384.1.g00010.1.am.mk Zpz_sc00746.1.g00130.1.sm.mkhc Zpz_sc00888.1.g00160.1.sm.mk Zpz_sc01853.1.g00050.1.am.mk Zpz_sc01901.1.g00170.1.sm.mkhc
Zpz_sc03555.1.g00080.1.sm.mk Zpz_sc00418.1.g00350.1.sm.mk Zpz_sc01008.1.g00120.1.am.mk Zpz_sc00689.1.g00070.1.sm.mk Zpz_sc00192.1.g00470.1.am.mk Zpz_sc03242.1.g00030.1.am.mk Zpz_sc00175.1.g00170.1.am.mk Zpz_sc10759.1.g00010.1.am.mk Zpz_sc09407.1.g00010.1.am.mk Zpz_sc01224.1.g00260.1.sm.mkhc Zpz_sc01041.1.g00060.1.sm.mkhc Zpz_sc01915.1.g00150.1.am.mk Zpz_sc00166.1.g00250.1.sm.mk Zpz_sc03987.1.g00030.1.am.mk Zpz_sc02218.1.g00070.1.sm.mkhc Zpz_sc01147.1.g00170.1.sm.mkhc Zpz_sc00309.1.g00140.1.sm.mkhc Zpz_sc06235.1.g00020.1.sm.mkhc Zpz_sc01221.1.g00080.1.sm.mk Zpz_sc00329.1.g00220.1.am.mk Zpz_sc01007.1.g00020.1.am.mk Zpz_sc02078.1.g00050.1.sm.mk Zpz_sc00385.1.g00430.1.am.mk Zpz_sc00309.1.g00260.1.sm.mkhc Zpz_sc03243.1.g00050.1.am.mk
Zpz_sc00818.1.g00180.1.am.mk Zpz_sc01710.1.g00030.1.sm.mk Zpz_sc00136.1.g00150.1.am.mk Zpz_sc00220.1.g00160.1.am.mk Zpz_sc00753.1.g00020.1.sm.mk Zpz_sc01516.1.g00220.1.am.mk Zpz_sc00109.1.g00540.1.sm.mkhc Zpz_sc00077.1.g00200.1.am.mk Zpz_sc02421.1.g00060.1.sm.mk Zpz_sc00957.1.g00050.1.am.mk Zpz_sc00242.1.g00140.1.am.mk Zpz_sc00032.1.g00630.1.am.mkhc Zpz_sc00036.1.g00480.1.sm.mk Zpz_sc00927.1.g00170.1.sm.mkhc Zpz_sc01894.1.g00060.1.am.mk Zpz_sc01024.1.g00030.1.am.mk Zpz_sc01154.1.g00050.1.am.mk Zpz_sc01964.1.g00040.1.sm.mk Zpz_sc01011.1.g00140.1.am.mkhc Zpz_sc00450.1.g00050.1.sm.mk Zpz_sc01807.1.g00100.1.sm.mkhc Zpz_sc04378.1.g00050.1.sm.mkhc Zpz_sc00745.1.g00030.1.es.mkhc Zpz_sc00008.1.g00420.1.am.mk Zpz_sc04347.1.g00030.1.am.mk
Zpz_sc00605.1.g00080.1.am.mk Zpz_sc02077.1.g00090.1.am.mk Zpz_sc00246.1.g00020.1.am.mk Zpz_sc00011.1.g00640.1.sm.mk Zpz_sc02109.1.g00030.1.es.mkhc Zpz_sc06791.1.g00010.1.sm.mkhc Zpz_sc00103.1.g00550.1.am.mk Zpz_sc05170.1.g00020.1.am.mk Zpz_sc00345.1.g00080.1.sm.mk Zpz_sc02074.1.g00090.1.sm.mkhc Zpz_sc00060.1.g00800.1.am.mk Zpz_sc00721.1.g00020.1.sm.mk Zpz_sc02572.1.g00040.1.am.mk Zpz_sc00735.1.g00240.1.am.mk Zpz_sc00389.1.g00420.1.sm.mkhc Zpz_sc02051.1.g00050.1.sm.mkhc Zpz_sc00902.1.g00070.1.am.mk Zpz_sc00119.1.g00180.1.am.mk Zpz_sc02069.1.g00140.1.am.mkhc Zpz_sc00783.1.g00020.1.am.mk Zpz_sc03134.1.g00050.1.sm.mkhc Zpz_sc00341.1.g00050.1.am.mk Zpz_sc01278.1.g00170.1.sm.mk Zpz_sc00063.1.g00470.1.sm.mkhc Zpz_sc00231.1.g00210.1.sm.mkhc
Zpz_sc02200.1.g00040.1.am.mk Zpz_sc04501.1.g00010.1.sm.mkhc Zpz_sc00196.1.g00250.1.sm.mk Zpz_sc02828.1.g00040.1.sm.mkhc Zpz_sc00125.1.g00030.1.sm.mk Zpz_sc06056.1.g00020.1.am.mk Zpz_sc04887.1.g00030.1.am.mkhc Zpz_sc00192.1.g00260.1.sm.mkhc Zpz_sc00533.1.g00120.1.am.mk Zpz_sc00097.1.g00270.1.sm.mkhc Zpz_sc04718.1.g00010.1.am.mk Zpz_sc00443.1.g00240.1.sm.mkhc Zpz_sc05696.1.g00020.1.am.mkhc Zpz_sc00883.1.g00240.1.sm.mk Zpz_sc00575.1.g00050.1.am.mk Zpz_sc00086.1.g00320.1.sm.mk Zpz_sc01339.1.g00200.1.am.mk Zpz_sc01846.1.g00060.1.sm.mkhc Zpz_sc00107.1.g00140.1.sm.mkhc Zpz_sc00974.1.g00020.1.am.mk Zpz_sc05188.1.g00030.1.am.mkhc Zpz_sc00001.1.g00410.1.am.mkhc Zpz_sc00466.1.g00130.1.sm.mk Zpz_sc01963.1.g00150.1.sm.mkhc Zpz_sc00009.1.g00050.1.sm.mkhc
Zpz_sc01186.1.g00040.1.sm.mk Zpz_sc01021.1.g00040.1.am.mk Zpz_sc02863.1.g00090.1.am.mk Zpz_sc04048.1.g00020.1.am.mk Zpz_sc00258.1.g00260.1.am.mk Zpz_sc03273.1.g00050.1.sm.mkhc Zpz_sc01047.1.g00230.1.am.mk Zpz_sc00448.1.g00070.1.am.mk Zpz_sc03136.1.g00070.1.am.mk Zpz_sc00002.1.g00770.1.am.mk Zpz_sc00556.1.g00080.1.sm.mkhc Zpz_sc04642.1.g00020.1.sm.mk Zpz_sc00691.1.g00180.1.am.mkhc Zpz_sc02917.1.g00040.1.am.mkhc Zpz_sc00244.1.g00320.1.sm.mkhc Zpz_sc00015.1.g01070.1.sm.mkhc Zpz_sc01421.1.g00040.1.sm.mk Zpz_sc00004.1.g00590.1.am.mk Zpz_sc00530.1.g00010.1.sm.mkhc Zpz_sc01831.1.g00010.1.am.mk Zpz_sc01558.1.g00050.1.am.mk Zpz_sc00120.1.g00780.1.sm.mk Zpz_sc01143.1.g00060.1.am.mk Zpz_sc00712.1.g00010.1.am.mk Zpz_sc00448.1.g00100.1.sm.mk
Zpz_sc00998.1.g00220.1.sm.mk Zpz_sc01710.1.g00090.1.sm.mk Zpz_sc00579.1.g00340.1.am.mk Zpz_sc02456.1.g00040.1.am.mkhc Zpz_sc00301.1.g00100.1.am.mk Zpz_sc01443.1.g00100.1.am.mk Zpz_sc02346.1.g00040.1.sm.mkhc Zpz_sc00642.1.g00070.1.am.mk Zpz_sc00985.1.g00050.1.sm.mkhc Zpz_sc00113.1.g00270.1.am.mk Zpz_sc03221.1.g00060.1.am.mk Zpz_sc00619.1.g00090.1.am.mk Zpz_sc00251.1.g00310.1.am.mk Zpz_sc01553.1.g00050.1.sm.mkhc Zpz_sc06750.1.g00020.1.sm.mkhc Zpz_sc02113.1.g00010.1.sm.mk Zpz_sc02044.1.g00110.1.sm.mk Zpz_sc00889.1.g00050.1.am.mk Zpz_sc04202.1.g00040.1.am.mk Zpz_sc00392.1.g00020.1.sm.mkhc Zpz_sc00338.1.g00140.1.sm.mkhc Zpz_sc01319.1.g00040.1.am.mkhc Zpz_sc00312.1.g00030.1.sm.mkhc Zpz_sc02007.1.g00100.1.am.mk Zpz_sc03973.1.g00010.1.am.mkhc
Zpz_sc02225.1.g00020.1.am.mk Zpz_sc03565.1.g00030.1.sm.mk Zpz_sc03161.1.g00070.1.sm.mk Zpz_sc01370.1.g00140.1.sm.mk Zpz_sc00080.1.g00310.1.sm.mk Zpz_sc04037.1.g00040.1.sm.mk Zpz_sc01795.1.g00130.1.am.mk Zpz_sc01359.1.g00040.1.sm.mk Zpz_sc01292.1.g00130.1.sm.mk Zpz_sc00286.1.g00230.1.sm.mkhc Zpz_sc02958.1.g00010.1.sm.mkhc Zpz_sc02326.1.g00070.1.am.mkhc Zpz_sc00407.1.g00070.1.am.mk Zpz_sc00292.1.g00310.1.sm.mkhc Zpz_sc00003.1.g00090.1.am.mk Zpz_sc00278.1.g00460.1.sm.mkhc Zpz_sc00928.1.g00040.1.sm.mkhc Zpz_sc00241.1.g00080.1.am.mk Zpz_sc00780.1.g00200.1.am.mk Zpz_sc01482.1.g00020.1.sm.mkhc Zpz_sc02013.1.g00150.1.sm.mkhc Zpz_sc01691.1.g00120.1.sm.mk Zpz_sc00018.1.g00450.1.sm.mk Zpz_sc01954.1.g00050.1.sm.mkhc Zpz_sc04996.1.g00010.1.am.mk
Zpz_sc02096.1.g00040.1.am.mk Zpz_sc03149.1.g00010.1.sm.mk Zpz_sc01013.1.g00120.1.sm.mkhc Zpz_sc04561.1.g00020.1.sm.mkhc Zpz_sc04307.1.g00020.1.am.mk Zpz_sc01716.1.g00150.1.sm.mk Zpz_sc00477.1.g00130.1.sm.mk Zpz_sc01722.1.g00010.1.am.mkhc Zpz_sc02997.1.g00050.1.sm.mkhc Zpz_sc00559.1.g00230.1.sm.mk Zpz_sc05059.1.g00020.1.am.mk Zpz_sc02848.1.g00030.1.sm.mkhc Zpz_sc00135.1.g00210.1.am.mk Zpz_sc01501.1.g00010.1.am.mkhc Zpz_sc04854.1.g00020.1.sm.mkhc Zpz_sc00522.1.g00240.1.sm.mk Zpz_sc00621.1.g00050.1.sm.mk Zpz_sc00443.1.g00230.1.sm.mkhc Zpz_sc00301.1.g00160.1.am.mk Zpz_sc00125.1.g00350.1.sm.mkhc Zpz_sc01778.1.g00100.1.sm.mk Zpz_sc00405.1.g00130.1.am.mkhc Zpz_sc01920.1.g00010.1.am.mk Zpz_sc01045.1.g00340.1.am.mk Zpz_sc02690.1.g00060.1.sm.mk
Zpz_sc01603.1.g00020.1.sm.mkhc Zpz_sc01480.1.g00110.1.am.mk Zpz_sc00713.1.g00250.1.sm.mkhc Zpz_sc04497.1.g00010.1.sm.mkhc Zpz_sc02572.1.g00010.1.sm.mkhc Zpz_sc00878.1.g00270.1.sm.mk Zpz_sc01344.1.g00020.1.sm.mk Zpz_sc01309.1.g00090.1.sm.mkhc Zpz_sc00607.1.g00220.1.am.mk Zpz_sc00661.1.g00310.1.am.mk Zpz_sc01536.1.g00050.1.am.mk Zpz_sc02824.1.g00090.1.sm.mk Zpz_sc03870.1.g00010.1.am.mkhc Zpz_sc00190.1.g00110.1.sm.mkhc Zpz_sc00544.1.g00140.1.am.mk Zpz_sc00063.1.g00200.1.am.mk Zpz_sc00345.1.g00130.1.sm.mkhc Zpz_sc00160.1.g00080.1.am.mk Zpz_sc01531.1.g00060.1.sm.mkhc Zpz_sc02012.1.g00110.1.sm.mkhc Zpz_sc00223.1.g00180.1.am.mk Zpz_sc00373.1.g00080.1.sm.mkhc Zpz_sc01176.1.g00240.1.sm.mk Zpz_sc01168.1.g00210.1.sm.mkhc Zpz_sc00002.1.g00220.1.sm.mk
Zpz_sc01663.1.g00120.1.am.mkhc Zpz_sc00134.1.g00550.1.sm.mkhc Zpz_sc00121.1.g00150.1.sm.mk Zpz_sc00253.1.g00390.1.sm.mkhc Zpz_sc00979.1.g00200.1.am.mk Zpz_sc00007.1.g00600.1.sm.mk Zpz_sc02822.1.g00040.1.sm.mkhc Zpz_sc00979.1.g00150.1.am.mk Zpz_sc01733.1.g00040.1.sm.mk Zpz_sc00337.1.g00080.1.am.mk Zpz_sc00336.1.g00210.1.sm.mkhc Zpz_sc00890.1.g00040.1.sm.mk Zpz_sc00530.1.g00310.1.sm.mkhc Zpz_sc00857.1.g00190.1.sm.mkhc Zpz_sc02465.1.g00140.1.sm.mk Zpz_sc00258.1.g00280.1.sm.mk Zpz_sc00150.1.g00280.1.am.mkhc Zpz_sc00004.1.g00770.1.sm.mk Zpz_sc02242.1.g00120.1.am.mk Zpz_sc00629.1.g00060.1.am.mk Zpz_sc03436.1.g00020.1.am.mk Zpz_sc00026.1.g00820.1.am.mkhc Zpz_sc00738.1.g00130.1.am.mk Zpz_sc00559.1.g00240.1.am.mk Zpz_sc00238.1.g00550.1.sm.mk
Zpz_sc00020.1.g00140.1.sm.mkhc Zpz_sc00350.1.g00370.1.sm.mkhc Zpz_sc02984.1.g00080.1.am.mk Zpz_sc00452.1.g00020.1.sm.mk Zpz_sc02052.1.g00110.1.am.mk Zpz_sc00398.1.g00210.1.sm.mk Zpz_sc01095.1.g00100.1.sm.mk Zpz_sc01189.1.g00210.1.am.mk Zpz_sc00195.1.g00110.1.am.mk Zpz_sc00245.1.g00040.1.sm.mkhc Zpz_sc00510.1.g00170.1.sm.mk Zpz_sc01331.1.g00150.1.sm.mk Zpz_sc04355.1.g00040.1.am.mkhc Zpz_sc01269.1.g00010.1.am.mk Zpz_sc02190.1.g00110.1.sm.mkhc Zpz_sc01266.1.g00070.1.sm.mkhc Zpz_sc06957.1.g00010.1.am.mk Zpz_sc05126.1.g00030.1.sm.mkhc Zpz_sc01373.1.g00250.1.sm.mkhc Zpz_sc00998.1.g00230.1.am.mk Zpz_sc00219.1.g00260.1.sm.mkhc Zpz_sc03672.1.g00010.1.sm.mk Zpz_sc01614.1.g00110.1.sm.mk Zpz_sc01536.1.g00080.1.sm.mkhc Zpz_sc02386.1.g00040.1.sm.mkhc
Zpz_sc00621.1.g00070.1.sm.mkhc Zpz_sc01069.1.g00010.1.sm.mkhc Zpz_sc06152.1.g00020.1.sm.mk Zpz_sc01879.1.g00020.1.am.mk Zpz_sc02266.1.g00030.1.sm.mkhc Zpz_sc02044.1.g00050.1.am.mk Zpz_sc03174.1.g00080.1.sm.mk Zpz_sc04737.1.g00060.1.sm.mk Zpz_sc02086.1.g00030.1.am.mk Zpz_sc00164.1.g00100.1.sm.mkhc Zpz_sc01427.1.g00070.1.sm.mkhc Zpz_sc00407.1.g00040.1.sm.mk Zpz_sc00229.1.g00070.1.sm.mkhc Zpz_sc01305.1.g00100.1.am.mk Zpz_sc03365.1.g00070.1.am.mk Zpz_sc00096.1.g00310.1.sm.mkhc Zpz_sc04849.1.g00020.1.sm.mk Zpz_sc03089.1.g00050.1.sm.mkhc Zpz_sc00536.1.g00260.1.sm.mkhc Zpz_sc01336.1.g00130.1.sm.mkhc Zpz_sc00859.1.g00060.1.sm.mk Zpz_sc02008.1.g00020.1.am.mk Zpz_sc02430.1.g00020.1.sm.mkhc Zpz_sc01598.1.g00090.1.sm.mkhc Zpz_sc01070.1.g00130.1.am.mk
Zpz_sc00432.1.g00040.1.sm.mk Zpz_sc02236.1.g00030.1.am.mk Zpz_sc03716.1.g00030.1.sm.mkhc Zpz_sc00838.1.g00080.1.sm.mk Zpz_sc00234.1.g00290.1.am.mk Zpz_sc02280.1.g00080.1.am.mk Zpz_sc01331.1.g00160.1.sm.mkhc Zpz_sc00471.1.g00090.1.sm.mkhc Zpz_sc02554.1.g00020.1.am.mk Zpz_sc00169.1.g00330.1.sm.mk Zpz_sc03500.1.g00030.1.sm.mkhc Zpz_sc00109.1.g00290.1.sm.mkhc Zpz_sc04849.1.g00010.1.sm.mkhc Zpz_sc00155.1.g00570.1.sm.mk Zpz_sc00760.1.g00290.1.am.mk Zpz_sc01224.1.g00110.1.sm.mk Zpz_sc00209.1.g00380.1.am.mk Zpz_sc02416.1.g00070.1.am.mkhc Zpz_sc00012.1.g00770.1.sm.mkhc Zpz_sc00001.1.g00980.1.sm.mk Zpz_sc00119.1.g00070.1.sm.mkhc Zpz_sc02032.1.g00170.1.sm.mk Zpz_sc01273.1.g00010.1.am.mk Zpz_sc01096.1.g00170.1.sm.mk Zpz_sc00562.1.g00030.1.sm.mk
Zpz_sc03673.1.g00010.1.am.mk Zpz_sc06213.1.g00020.1.am.mk Zpz_sc00097.1.g00550.1.sm.mkhc Zpz_sc00080.1.g00380.1.sm.mkhc Zpz_sc01556.1.g00130.1.sm.mkhc Zpz_sc02775.1.g00020.1.sm.mk Zpz_sc00386.1.g00030.1.am.mk Zpz_sc01548.1.g00050.1.sm.mkhc Zpz_sc03273.1.g00040.1.am.mk Zpz_sc01032.1.g00240.1.sm.mkhc Zpz_sc00345.1.g00210.1.am.mk Zpz_sc03052.1.g00060.1.am.mkhc Zpz_sc03082.1.g00010.1.am.mk Zpz_sc00811.1.g00220.1.sm.mkhc Zpz_sc01591.1.g00030.1.sm.mk Zpz_sc00461.1.g00090.1.am.mk Zpz_sc00029.1.g00620.1.sm.mkhc Zpz_sc06338.1.g00010.1.am.mk Zpz_sc00591.1.g00030.1.sm.mk Zpz_sc00293.1.g00060.1.sm.mkhc Zpz_sc00912.1.g00020.1.am.mk Zpz_sc00842.1.g00060.1.am.mkhc Zpz_sc00004.1.g00920.1.am.mk Zpz_sc00161.1.g00140.1.am.mkhc Zpz_sc01422.1.g00190.1.sm.mkhc
Zpz_sc01256.1.g00150.1.am.mk Zpz_sc01388.1.g00050.1.sm.mkhc Zpz_sc03284.1.g00010.1.sm.mk Zpz_sc02173.1.g00120.1.sm.mk Zpz_sc02384.1.g00030.1.am.mk Zpz_sc04141.1.g00020.1.sm.mkhc Zpz_sc03811.1.g00010.1.am.mk Zpz_sc01217.1.g00090.1.am.mk Zpz_sc00239.1.g00200.1.sm.mkhc Zpz_sc00045.1.g00520.1.sm.mkhc Zpz_sc00356.1.g00150.1.sm.mkhc Zpz_sc00180.1.g00160.1.sm.mkhc Zpz_sc00645.1.g00330.1.sm.mk Zpz_sc02414.1.g00150.1.sm.mkhc Zpz_sc06868.1.g00010.1.sm.mkhc Zpz_sc00373.1.g00300.1.am.mk Zpz_sc00484.1.g00110.1.sm.mk Zpz_sc01057.1.g00150.1.sm.mk Zpz_sc00236.1.g00530.1.am.mk Zpz_sc00879.1.g00020.1.am.mk Zpz_sc02239.1.g00060.1.am.mkhc Zpz_sc00239.1.g00240.1.am.mk Zpz_sc03655.1.g00020.1.sm.mkhc Zpz_sc01852.1.g00060.1.sm.mk Zpz_sc04051.1.g00060.1.sm.mk
Zpz_sc01706.1.g00150.1.sm.mk Zpz_sc01105.1.g00100.1.sm.mk Zpz_sc00006.1.g00430.1.am.mk Zpz_sc01205.1.g00170.1.sm.mk Zpz_sc00588.1.g00130.1.am.mk Zpz_sc00492.1.g00160.1.sm.mk Zpz_sc01075.1.g00050.1.sm.mkhc Zpz_sc02972.1.g00030.1.am.mk Zpz_sc01460.1.g00090.1.am.mkhc Zpz_sc00048.1.g00150.1.am.mkhc Zpz_sc02621.1.g00050.1.am.mk Zpz_sc02215.1.g00060.1.sm.mk Zpz_sc01808.1.g00090.1.sm.mk Zpz_sc02013.1.g00140.1.es.mkhc Zpz_sc01330.1.g00160.1.am.mk Zpz_sc04041.1.g00060.1.sm.mkhc Zpz_sc03475.1.g00020.1.sm.mkhc Zpz_sc01828.1.g00100.1.sm.mk Zpz_sc02859.1.g00020.1.am.mk Zpz_sc00909.1.g00060.1.am.mk Zpz_sc00031.1.g01190.1.sm.mk Zpz_sc01511.1.g00030.1.am.mk Zpz_sc00365.1.g00320.1.am.mk Zpz_sc00027.1.g00560.1.sm.mk Zpz_sc01143.1.g00080.1.sm.mk
Zpz_sc03291.1.g00070.1.sm.mkhc Zpz_sc02215.1.g00020.1.sm.mkhc Zpz_sc02800.1.g00030.1.sm.mkhc Zpz_sc00487.1.g00140.1.am.mk Zpz_sc00365.1.g00090.1.am.mk Zpz_sc01932.1.g00020.1.am.mk Zpz_sc01281.1.g00120.1.sm.mk Zpz_sc04151.1.g00040.1.sm.mkhc Zpz_sc00947.1.g00220.1.am.mk Zpz_sc00012.1.g00760.1.am.mk Zpz_sc01683.1.g00020.1.sm.mkhc Zpz_sc00876.1.g00130.1.sm.mkhc Zpz_sc01563.1.g00100.1.sm.mkhc Zpz_sc02782.1.g00060.1.am.mk Zpz_sc00155.1.g00560.1.sm.mk Zpz_sc00035.1.g00820.1.sm.mkhc Zpz_sc00453.1.g00170.1.am.mk Zpz_sc00772.1.g00210.1.sm.mkhc Zpz_sc03371.1.g00060.1.sm.mk Zpz_sc01086.1.g00240.1.sm.mk Zpz_sc02010.1.g00070.1.sm.mk Zpz_sc02908.1.g00020.1.sm.mkhc Zpz_sc00414.1.g00140.1.sm.mk Zpz_sc00596.1.g00060.1.am.mk Zpz_sc00037.1.g00230.1.sm.mkhc
Zpz_sc01420.1.g00010.1.am.mk Zpz_sc02795.1.g00040.1.sm.mkhc Zpz_sc00008.1.g00070.1.am.mk Zpz_sc00206.1.g00470.1.sm.mkhc Zpz_sc02409.1.g00020.1.sm.mk Zpz_sc00497.1.g00120.1.sm.mkhc Zpz_sc04172.1.g00020.1.sm.mkhc Zpz_sc01701.1.g00150.1.sm.mk Zpz_sc01552.1.g00140.1.sm.mk Zpz_sc08835.1.g00010.1.am.mk Zpz_sc02075.1.g00160.1.sm.mk Zpz_sc01766.1.g00010.1.am.mk Zpz_sc00109.1.g00440.1.sm.mk Zpz_sc00398.1.g00100.1.sm.mkhc Zpz_sc00381.1.g00100.1.am.mk Zpz_sc01384.1.g00020.1.am.mkhc Zpz_sc01653.1.g00220.1.es.mkhc Zpz_sc00269.1.g00270.1.sm.mkhc Zpz_sc00382.1.g00050.1.sm.mkhc Zpz_sc01401.1.g00160.1.am.mk Zpz_sc00003.1.g01900.1.am.mk Zpz_sc01885.1.g00050.1.sm.mkhc Zpz_sc01650.1.g00070.1.am.mk Zpz_sc06411.1.g00010.1.sm.mkhc Zpz_sc01233.1.g00050.1.sm.mk
Zpz_sc10388.1.g00010.1.am.mk Zpz_sc00047.1.g00150.1.sm.mkhc Zpz_sc00372.1.g00030.1.sm.mkhc Zpz_sc00037.1.g00170.1.am.mk Zpz_sc00015.1.g00460.1.am.mk Zpz_sc01396.1.g00100.1.sm.mk Zpz_sc00713.1.g00220.1.am.mk Zpz_sc00346.1.g00120.1.sm.mk Zpz_sc00513.1.g00060.1.sm.mk Zpz_sc00226.1.g00260.1.am.mk Zpz_sc01331.1.g00200.1.sm.mkhc Zpz_sc00034.1.g00530.1.am.mk Zpz_sc01496.1.g00010.1.sm.mk Zpz_sc09542.1.g00010.1.am.mk Zpz_sc01438.1.g00080.1.am.mkhc Zpz_sc00857.1.g00200.1.am.mk Zpz_sc03383.1.g00040.1.am.mkhc Zpz_sc00134.1.g00520.1.sm.mkhc Zpz_sc03644.1.g00050.1.am.mk Zpz_sc03215.1.g00010.1.sm.mkhc Zpz_sc00140.1.g00630.1.am.mkhc Zpz_sc00981.1.g00030.1.sm.mkhc Zpz_sc00621.1.g00160.1.am.mk Zpz_sc04944.1.g00020.1.sm.mk Zpz_sc01914.1.g00110.1.am.mk
Zpz_sc01322.1.g00090.1.sm.mkhc Zpz_sc01715.1.g00030.1.sm.mkhc Zpz_sc02784.1.g00030.1.sm.mkhc Zpz_sc00495.1.g00440.1.sm.mkhc Zpz_sc01127.1.g00050.1.am.mk Zpz_sc01269.1.g00120.1.sm.mkhc Zpz_sc01330.1.g00150.1.am.mk Zpz_sc00419.1.g00030.1.sm.mkhc Zpz_sc01056.1.g00100.1.am.mk Zpz_sc00046.1.g00940.1.am.mkhc Zpz_sc00322.1.g00600.1.sm.mk Zpz_sc01241.1.g00060.1.sm.mk Zpz_sc00403.1.g00020.1.sm.mkhc Zpz_sc00146.1.g00420.1.am.mk Zpz_sc00485.1.g00170.1.sm.mkhc Zpz_sc00361.1.g00360.1.sm.mk Zpz_sc02451.1.g00090.1.sm.mkhc Zpz_sc03337.1.g00070.1.sm.mk Zpz_sc01453.1.g00040.1.sm.mkhc Zpz_sc01899.1.g00010.1.am.mk Zpz_sc03894.1.g00030.1.am.mk Zpz_sc04062.1.g00020.1.sm.mkhc Zpz_sc01163.1.g00140.1.am.mkhc Zpz_sc01430.1.g00080.1.sm.mkhc Zpz_sc00196.1.g00350.1.sm.mk
Zpz_sc02931.1.g00030.1.sm.mk Zpz_sc00454.1.g00050.1.sm.mk Zpz_sc01190.1.g00210.1.am.mk Zpz_sc02385.1.g00020.1.am.mk Zpz_sc00135.1.g00300.1.am.mk Zpz_sc01578.1.g00050.1.sm.mk Zpz_sc00251.1.g00110.1.am.mkhc Zpz_sc00104.1.g00180.1.sm.mkhc Zpz_sc00301.1.g00090.1.sm.mkhc Zpz_sc03613.1.g00050.1.am.mk Zpz_sc00379.1.g00200.1.sm.mkhc Zpz_sc01218.1.g00100.1.am.mk Zpz_sc00030.1.g00010.1.sm.mkhc Zpz_sc00750.1.g00030.1.sm.mkhc Zpz_sc00459.1.g00210.1.sm.mkhc Zpz_sc01611.1.g00060.1.am.mk Zpz_sc00311.1.g00500.1.am.mk Zpz_sc00893.1.g00080.1.am.mk Zpz_sc00322.1.g00040.1.sm.mk Zpz_sc03894.1.g00010.1.sm.mk Zpz_sc01930.1.g00120.1.am.mk Zpz_sc00650.1.g00170.1.sm.mkhc Zpz_sc00039.1.g00590.1.sm.mk Zpz_sc00611.1.g00040.1.am.mk Zpz_sc02271.1.g00070.1.am.mk
Zpz_sc12155.1.g00010.1.am.mk Zpz_sc00091.1.g00700.1.sm.mk Zpz_sc01677.1.g00040.1.sm.mk Zpz_sc03721.1.g00050.1.am.mk Zpz_sc00390.1.g00220.1.am.mk Zpz_sc00217.1.g00130.1.sm.mk Zpz_sc01185.1.g00080.1.am.mk Zpz_sc02633.1.g00070.1.am.mk Zpz_sc00946.1.g00120.1.am.mk Zpz_sc01717.1.g00130.1.sm.mkhc Zpz_sc00435.1.g00060.1.am.mk Zpz_sc02242.1.g00030.1.sm.mk Zpz_sc01781.1.g00050.1.am.mkhc Zpz_sc00522.1.g00040.1.sm.mk Zpz_sc01132.1.g00050.1.sm.mk Zpz_sc01770.1.g00180.1.am.mkhc Zpz_sc00244.1.g00150.1.am.mk Zpz_sc01309.1.g00140.1.sm.mkhc Zpz_sc00492.1.g00130.1.sm.mk Zpz_sc00022.1.g00720.1.sm.mk Zpz_sc03808.1.g00050.1.sm.mkhc Zpz_sc01089.1.g00020.1.am.mk Zpz_sc06317.1.g00010.1.am.mk Zpz_sc01916.1.g00110.1.sm.mk Zpz_sc00234.1.g00090.1.am.mk
Zpz_sc01752.1.g00010.1.sm.mk Zpz_sc01822.1.g00070.1.sm.mk Zpz_sc03694.1.g00030.1.sm.mkhc Zpz_sc03394.1.g00030.1.am.mk Zpz_sc00246.1.g00220.1.am.mk Zpz_sc00614.1.g00330.1.am.mk Zpz_sc02032.1.g00010.1.am.mk Zpz_sc00001.1.g02330.1.sm.mk Zpz_sc00027.1.g00960.1.am.mk Zpz_sc02373.1.g00050.1.sm.mkhc Zpz_sc02529.1.g00030.1.am.mk Zpz_sc00043.1.g00130.1.sm.mkhc Zpz_sc02073.1.g00060.1.sm.mkhc Zpz_sc00730.1.g00250.1.am.mk Zpz_sc00022.1.g00340.1.am.mk Zpz_sc00236.1.g00020.1.am.mkhc Zpz_sc03330.1.g00060.1.sm.mkhc Zpz_sc00314.1.g00200.1.sm.mk Zpz_sc02450.1.g00030.1.am.mk Zpz_sc03186.1.g00030.1.am.mk Zpz_sc00310.1.g00110.1.es.mkhc Zpz_sc00868.1.g00120.1.am.mkhc Zpz_sc02493.1.g00120.1.sm.mkhc Zpz_sc01927.1.g00010.1.am.mk Zpz_sc08352.1.g00010.1.am.mk
Zpz_sc04924.1.g00010.1.sm.mkhc Zpz_sc01527.1.g00100.1.sm.mkhc Zpz_sc00564.1.g00170.1.es.mkhc Zpz_sc03070.1.g00060.1.sm.mk Zpz_sc03116.1.g00060.1.am.mk Zpz_sc00355.1.g00210.1.sm.mk Zpz_sc03136.1.g00110.1.sm.mkhc Zpz_sc02146.1.g00040.1.sm.mk Zpz_sc03054.1.g00040.1.sm.mkhc Zpz_sc02557.1.g00010.1.am.mk Zpz_sc03501.1.g00060.1.am.mk Zpz_sc00314.1.g00270.1.sm.mkhc Zpz_sc00544.1.g00030.1.am.mk Zpz_sc00620.1.g00270.1.am.mk Zpz_sc00095.1.g00340.1.am.mk Zpz_sc00475.1.g00200.1.am.mk Zpz_sc00395.1.g00180.1.sm.mk Zpz_sc00751.1.g00160.1.am.mk Zpz_sc00797.1.g00040.1.sm.mkhc Zpz_sc00890.1.g00170.1.sm.mkhc Zpz_sc02044.1.g00130.1.sm.mk Zpz_sc00783.1.g00200.1.sm.mk Zpz_sc01686.1.g00030.1.am.mkhc Zpz_sc02670.1.g00040.1.sm.mkhc Zpz_sc01047.1.g00220.1.sm.mk
Zpz_sc03004.1.g00020.1.am.mk Zpz_sc00792.1.g00190.1.am.mk Zpz_sc01307.1.g00020.1.sm.mk Zpz_sc01467.1.g00060.1.sm.mkhc Zpz_sc00242.1.g00200.1.sm.mkhc Zpz_sc02647.1.g00120.1.sm.mk Zpz_sc00313.1.g00250.1.sm.mkhc Zpz_sc00490.1.g00110.1.sm.mkhc Zpz_sc00142.1.g00720.1.am.mk Zpz_sc00896.1.g00210.1.am.mk Zpz_sc00097.1.g00740.1.sm.mkhc Zpz_sc06361.1.g00010.1.am.mk Zpz_sc00849.1.g00080.1.am.mk Zpz_sc00259.1.g00490.1.sm.mk Zpz_sc00940.1.g00100.1.sm.mkhc Zpz_sc00208.1.g00410.1.sm.mk Zpz_sc00697.1.g00290.1.sm.mkhc Zpz_sc00410.1.g00200.1.sm.mkhc Zpz_sc01108.1.g00060.1.am.mk Zpz_sc01080.1.g00050.1.sm.mk Zpz_sc01894.1.g00130.1.am.mk Zpz_sc01671.1.g00150.1.sm.mk Zpz_sc00713.1.g00110.1.am.mk Zpz_sc06750.1.g00010.1.sm.mk Zpz_sc01482.1.g00080.1.sm.mkhc
Zpz_sc03188.1.g00050.1.am.mk Zpz_sc03066.1.g00050.1.sm.mkhc Zpz_sc00734.1.g00130.1.am.mk Zpz_sc00767.1.g00030.1.sm.mk Zpz_sc00686.1.g00360.1.sm.mk Zpz_sc00726.1.g00180.1.sm.mk Zpz_sc00053.1.g00360.1.sm.mkhc Zpz_sc01202.1.g00230.1.am.mkhc Zpz_sc00999.1.g00040.1.sm.mkhc Zpz_sc00298.1.g00320.1.sm.mk Zpz_sc00315.1.g00370.1.sm.mkhc Zpz_sc01893.1.g00170.1.sm.mk Zpz_sc00644.1.g00150.1.sm.mk Zpz_sc01735.1.g00030.1.am.mk Zpz_sc00448.1.g00260.1.am.mk Zpz_sc01770.1.g00020.1.sm.mk Zpz_sc00498.1.g00080.1.am.mkhc Zpz_sc01249.1.g00130.1.am.mk Zpz_sc00782.1.g00140.1.sm.mkhc Zpz_sc02921.1.g00010.1.am.mk Zpz_sc00435.1.g00180.1.am.mk Zpz_sc00028.1.g00270.1.sm.mk Zpz_sc00954.1.g00250.1.sm.mkhc Zpz_sc00223.1.g00190.1.am.mkhc Zpz_sc02752.1.g00100.1.am.mk
Zpz_sc00653.1.g00010.1.am.mk Zpz_sc01847.1.g00120.1.sm.mk Zpz_sc00336.1.g00310.1.sm.mk Zpz_sc01535.1.g00130.1.am.mk Zpz_sc00426.1.g00200.1.sm.mkhc Zpz_sc01101.1.g00100.1.sm.mkhc Zpz_sc00143.1.g00190.1.sm.mk Zpz_sc02769.1.g00020.1.sm.mk Zpz_sc00133.1.g00020.1.am.mk Zpz_sc01229.1.g00050.1.sm.mk Zpz_sc00493.1.g00040.1.am.mk Zpz_sc00495.1.g00050.1.sm.mkhc Zpz_sc00286.1.g00430.1.sm.mk Zpz_sc00675.1.g00230.1.sm.mkhc Zpz_sc00470.1.g00180.1.am.mk Zpz_sc00525.1.g00080.1.am.mk Zpz_sc03217.1.g00020.1.am.mk Zpz_sc01844.1.g00050.1.am.mk Zpz_sc02222.1.g00090.1.sm.mkhc Zpz_sc00801.1.g00060.1.am.mk Zpz_sc00045.1.g00710.1.sm.mkhc Zpz_sc00360.1.g00110.1.am.mk Zpz_sc00952.1.g00130.1.am.mk Zpz_sc01900.1.g00200.1.sm.mk Zpz_sc00465.1.g00180.1.am.mk
Zpz_sc00149.1.g00420.1.sm.mk Zpz_sc03594.1.g00010.1.am.mk Zpz_sc01804.1.g00030.1.am.mk Zpz_sc03010.1.g00040.1.sm.mkhc Zpz_sc01489.1.g00120.1.sm.mkhc Zpz_sc00425.1.g00050.1.am.mk Zpz_sc00499.1.g00020.1.sm.mk Zpz_sc00559.1.g00270.1.am.mk Zpz_sc01060.1.g00060.1.sm.mkhc Zpz_sc00391.1.g00240.1.sm.mkhc Zpz_sc00012.1.g00310.1.sm.mk Zpz_sc01518.1.g00100.1.am.mk Zpz_sc00086.1.g00060.1.am.mk Zpz_sc01674.1.g00020.1.am.mk Zpz_sc01244.1.g00080.1.am.mk Zpz_sc02116.1.g00090.1.sm.mk Zpz_sc01916.1.g00030.1.am.mk Zpz_sc01272.1.g00100.1.sm.mkhc Zpz_sc01318.1.g00130.1.sm.mk Zpz_sc04552.1.g00020.1.am.mk Zpz_sc01521.1.g00060.1.sm.mkhc Zpz_sc00799.1.g00130.1.sm.mkhc Zpz_sc00372.1.g00170.1.sm.mkhc Zpz_sc01978.1.g00050.1.sm.mk Zpz_sc01821.1.g00030.1.sm.mkhc
Zpz_sc08529.1.g00010.1.am.mk Zpz_sc02250.1.g00070.1.am.mkhc Zpz_sc00334.1.g00180.1.am.mk Zpz_sc00002.1.g00760.1.am.mk Zpz_sc03349.1.g00030.1.am.mkhc Zpz_sc00008.1.g00370.1.am.mk Zpz_sc00021.1.g00060.1.am.mk Zpz_sc00986.1.g00300.1.sm.mk Zpz_sc01105.1.g00150.1.sm.mk Zpz_sc01265.1.g00150.1.sm.mk Zpz_sc02600.1.g00090.1.am.mk Zpz_sc01416.1.g00090.1.sm.mkhc Zpz_sc00096.1.g00590.1.am.mkhc Zpz_sc00414.1.g00370.1.am.mk Zpz_sc00637.1.g00140.1.am.mkhc Zpz_sc00034.1.g00620.1.sm.mk Zpz_sc00835.1.g00060.1.sm.mkhc Zpz_sc06142.1.g00010.1.am.mk Zpz_sc03080.1.g00030.1.es.mkhc Zpz_sc00919.1.g00010.1.am.mk Zpz_sc00908.1.g00240.1.sm.mk Zpz_sc00934.1.g00140.1.sm.mkhc Zpz_sc00593.1.g00020.1.sm.mk Zpz_sc00891.1.g00160.1.sm.mkhc Zpz_sc00210.1.g00230.1.sm.mkhc
Zpz_sc01264.1.g00040.1.sm.mkhc Zpz_sc02373.1.g00030.1.sm.mkhc Zpz_sc02522.1.g00040.1.sm.mkhc Zpz_sc01189.1.g00240.1.am.mkhc Zpz_sc00260.1.g00030.1.am.mk Zpz_sc02213.1.g00100.1.am.mk Zpz_sc00692.1.g00090.1.sm.mk Zpz_sc00001.1.g03210.1.sm.mkhc Zpz_sc02528.1.g00100.1.sm.mkhc Zpz_sc01939.1.g00030.1.sm.mkhc Zpz_sc00411.1.g00300.1.sm.mkhc Zpz_sc00440.1.g00020.1.sm.mkhc Zpz_sc00206.1.g00130.1.am.mk Zpz_sc00097.1.g00340.1.am.mk Zpz_sc00258.1.g00020.1.am.mk Zpz_sc02987.1.g00080.1.am.mk Zpz_sc00899.1.g00090.1.sm.mkhc Zpz_sc01682.1.g00080.1.sm.mk Zpz_sc00697.1.g00410.1.sm.mkhc Zpz_sc01804.1.g00040.1.sm.mkhc Zpz_sc01305.1.g00120.1.sm.mkhc Zpz_sc00237.1.g00430.1.am.mk Zpz_sc00124.1.g00540.1.sm.mk Zpz_sc00319.1.g00030.1.am.mk Zpz_sc01404.1.g00070.1.am.mk
Zpz_sc00274.1.g00030.1.sm.mk Zpz_sc03120.1.g00020.1.am.mk Zpz_sc00283.1.g00160.1.sm.mk Zpz_sc00039.1.g00080.1.am.mk Zpz_sc03266.1.g00050.1.sm.mk Zpz_sc00501.1.g00170.1.am.mk Zpz_sc02824.1.g00010.1.am.mk Zpz_sc00644.1.g00360.1.am.mk Zpz_sc04504.1.g00010.1.am.mk Zpz_sc01437.1.g00130.1.sm.mkhc Zpz_sc01928.1.g00010.1.sm.mk Zpz_sc03525.1.g00040.1.am.mk Zpz_sc00730.1.g00270.1.am.mk Zpz_sc02705.1.g00080.1.sm.mkhc Zpz_sc01411.1.g00100.1.sm.mkhc Zpz_sc00452.1.g00290.1.sm.mk Zpz_sc00017.1.g00960.1.am.mk Zpz_sc03193.1.g00020.1.sm.mk Zpz_sc00263.1.g00220.1.am.mkhc Zpz_sc01228.1.g00180.1.sm.mk Zpz_sc02439.1.g00040.1.am.mk Zpz_sc00537.1.g00220.1.am.mkhc Zpz_sc00150.1.g00390.1.am.mk Zpz_sc05178.1.g00010.1.sm.mk Zpz_sc00876.1.g00150.1.am.mkhc
Zpz_sc00034.1.g00680.1.sm.mk Zpz_sc00002.1.g01050.1.sm.mk Zpz_sc01623.1.g00070.1.sm.mkhc Zpz_sc03663.1.g00010.1.am.mk Zpz_sc02812.1.g00080.1.sm.mk Zpz_sc00496.1.g00080.1.am.mk Zpz_sc03722.1.g00030.1.am.mk Zpz_sc00714.1.g00200.1.am.mk Zpz_sc01437.1.g00120.1.sm.mk Zpz_sc00149.1.g00270.1.sm.mk Zpz_sc05404.1.g00020.1.sm.mkhc Zpz_sc00799.1.g00030.1.sm.mk Zpz_sc00356.1.g00180.1.am.mk Zpz_sc01101.1.g00030.1.sm.mk Zpz_sc02515.1.g00100.1.am.mkhc Zpz_sc00596.1.g00180.1.sm.mkhc Zpz_sc02788.1.g00050.1.sm.mkhc Zpz_sc00093.1.g00090.1.am.mk Zpz_sc01455.1.g00090.1.am.mk Zpz_sc01790.1.g00030.1.am.mk Zpz_sc02466.1.g00080.1.am.mk Zpz_sc03224.1.g00040.1.am.mk Zpz_sc02495.1.g00070.1.sm.mk Zpz_sc00896.1.g00040.1.am.mk Zpz_sc00438.1.g00330.1.sm.mk
Zpz_sc04086.1.g00010.1.am.mk Zpz_sc00597.1.g00170.1.am.mk Zpz_sc03525.1.g00060.1.sm.mkhc Zpz_sc02112.1.g00020.1.am.mkhc Zpz_sc01454.1.g00190.1.sm.mk Zpz_sc00534.1.g00210.1.sm.mk Zpz_sc01416.1.g00020.1.am.mk Zpz_sc00179.1.g00140.1.sm.mkhc Zpz_sc01731.1.g00030.1.am.mk Zpz_sc04296.1.g00010.1.sm.mk Zpz_sc03612.1.g00010.1.sm.mkhc Zpz_sc01120.1.g00050.1.sm.mkhc Zpz_sc02290.1.g00020.1.sm.mkhc Zpz_sc01841.1.g00070.1.sm.mk Zpz_sc02065.1.g00020.1.am.mkhc Zpz_sc04381.1.g00020.1.am.mk Zpz_sc00791.1.g00070.1.sm.mkhc Zpz_sc00563.1.g00300.1.sm.mkhc Zpz_sc03284.1.g00070.1.sm.mk Zpz_sc00273.1.g00080.1.sm.mkhc Zpz_sc01202.1.g00130.1.sm.mkhc Zpz_sc02046.1.g00040.1.am.mk Zpz_sc00816.1.g00010.1.am.mk Zpz_sc01408.1.g00010.1.sm.mkhc Zpz_sc01713.1.g00110.1.am.mk
Zpz_sc01376.1.g00070.1.am.mk Zpz_sc09020.1.g00020.1.am.mk Zpz_sc01617.1.g00090.1.sm.mk Zpz_sc01683.1.g00170.1.es.mkhc Zpz_sc00275.1.g00400.1.am.mk Zpz_sc01748.1.g00060.1.sm.mkhc Zpz_sc00626.1.g00150.1.am.mk Zpz_sc01914.1.g00100.1.sm.mk Zpz_sc00104.1.g00550.1.am.mk Zpz_sc02934.1.g00090.1.am.mkhc Zpz_sc00399.1.g00110.1.am.mk Zpz_sc02879.1.g00010.1.am.mk Zpz_sc03187.1.g00020.1.sm.mkhc Zpz_sc00927.1.g00250.1.sm.mk Zpz_sc00058.1.g00630.1.am.mkhc Zpz_sc05683.1.g00020.1.am.mk Zpz_sc01805.1.g00040.1.sm.mk Zpz_sc00084.1.g00210.1.sm.mk Zpz_sc01045.1.g00040.1.am.mk Zpz_sc02371.1.g00120.1.sm.mkhc Zpz_sc00608.1.g00060.1.am.mk Zpz_sc03501.1.g00070.1.am.mk Zpz_sc01662.1.g00240.1.am.mk Zpz_sc04175.1.g00020.1.sm.mkhc Zpz_sc00133.1.g00090.1.am.mk
